EMBL GEMs Desulfovibrio frigidus DSM 17176: Sulfur metabolism
Organism: Desulfovibrio frigidus DSM 17176
4 reactions and 1 gene.
The model file names no subsystems; reactions are grouped by the subsystem or pathway that their identifiers have in BiGG, VMH, KEGG or MetaCyc, so a group may be only a fragment of its pathway.

1. Adenosine 5'-phosphosulfate reductase;, EC 1.8.4.10
   Adenosine 5'-phosphosulfate + Reduced thioredoxin -> AMP + 2 H+ + Sulfite + Oxidized thioredoxin  (cytosol)
   Genes: WP_031480681.1

2. Sulfite reductase (ferredoxin dependent)
   8 H+ + Sulfite + 3 Ferredoxin (reduced form 4:2) -> 3 H2O + Hydrogen sulfide + 3 Ferredoxin (oxidized form 4:2)  (cytosol)

3. Thiosulfate Reductase, EC 2.8.1.3
   2 Reduced glutathione + Thiosulfate <-> Oxidized glutathione + Hydrogen sulfide + Sulfite  (cytosol)

4. Sulfite reductase (menaquinol) periplasmic
   3 Menaquinol 8 [cytosol] + 2 H+ [periplasm] + Sulfite [periplasm] -> 3 Menaquinone 8 [cytosol] + 3 H2O [periplasm] + Hydrogen sulfide [periplasm]